Carbohydrate-active enzymes of one genome, by CAZy family (locus or protein name [GenBank protein]).
Glycoside Hydrolases (GH) in 66 proteins; GlycosylTransferases (GT) in 43 proteins; Carbohydrate Esterases (CE) in 6 proteins; Carbohydrate-Binding Modules (CBM) in 11 proteins

GH1 (6): RCR44_07065 [WMQ98050.1]; RCR44_19645 (BglA) [WMQ96022.1]; RCR44_00200 [WMQ96801.1]; RCR44_16000 (AscB) [WMQ95349.1]; RCR44_18880 [WMQ95883.1]; RCR44_17365 [WMQ95602.1]
GH2 (3): RCR44_12495 [WMQ94698.1]; RCR44_05005 [WMQ97688.1]; RCR44_20285 (LacZ) [WMQ96136.1]
GH3 (3): RCR44_09260 (NagZ) [WMQ99028.1]; RCR44_15960 (BglX) [WMQ95341.1]; RCR44_10265 [WMQ98646.1]
GH4 (3): RCR44_10020 [WMQ98601.1]; RCR44_00075 [WMQ96778.1]; RCR44_17590 [WMQ95646.1]
GH8 (2): RCR44_22585 (BcsZ) [WMQ99141.1]; RCR44_22625 [WMQ96562.1]
GH13 (6): RCR44_12400 (TreY) [WMQ94679.1]; RCR44_00800 [WMQ96910.1]; RCR44_02470 (TreC) [WMQ97217.1]; RCR44_13270 [WMQ94846.1]; RCR44_14840 (AmyA) [WMQ99073.1]; RCR44_11750 [WMQ98925.1]
GH18+CBM5+CBM5 (1): RCR44_07510 [WMQ98133.1]
GH19 (1): RCR44_09615 [WMQ98521.1]
GH19+CBM73 (1): RCR44_07520 [WMQ98135.1]
GH20 (1): RCR44_02490 [WMQ97220.1]
GH23 (8): RCR44_07515 (IagB) [WMQ98134.1]; RCR44_03195 (SltY) [WMQ97349.1]; RCR44_17725 (MltF) [WMQ95673.1]; RCR44_18220 [WMQ95761.1]; RCR44_08145 [WMQ98253.1]; RCR44_19885 (MltC) [WMQ99114.1]; RCR44_14075 (EmtA) [WMQ94998.1]; RCR44_09730 [WMQ98544.1]
GH23+CBM50+CBM50 (1): RCR44_04215 (MltD) [WMQ97536.1]
GH24 (4): RCR44_18325 [WMQ95778.1]; RCR44_08060 [WMQ98236.1]; RCR44_20705 [WMQ96212.1]; RCR44_01540 [WMQ97045.1]
GH31 (2): RCR44_07155 [WMQ98066.1]; RCR44_00385 (YicI) [WMQ96833.1]
GH32 (1): RCR44_12555 [WMQ94709.1]
GH36 (1): RCR44_23370 [WMQ96686.1]
GH37 (2): RCR44_22510 [WMQ96543.1]; RCR44_14055 [WMQ94994.1]
GH43 (1): RCR44_03745 [WMQ97453.1]
GH65 (1): RCR44_13235 [WMQ94839.1]
GH73 (2): RCR44_00805 [WMQ96911.1]; RCR44_09130 (FlgJ) [WMQ98432.1]
GH77 (1): RCR44_22185 (MalQ) [WMQ96485.1]
GH102 (1): RCR44_19275 (MltA) [WMQ95959.1]
GH103 (1): RCR44_18800 (MltB) [WMQ95867.1]
GH105 (1): RCR44_14505 [WMQ95079.1]
GH186 (2): RCR44_11815 [WMQ98937.1]; RCR44_08975 (MdoG) [WMQ98401.1]
GHnc (4): RCR44_24260 [WMQ99241.1]; RCR44_15195 [WMQ95205.1]; RCR44_00105 [WMQ96783.1]; RCR44_09215 (YceG) [WMQ98449.1]
GT2 (13): RCR44_00545 [WMQ96864.1]; RCR44_08980 (MdoH) [WMQ98402.1]; RCR44_15695 (WcaE) [WMQ95292.1]; RCR44_15575 [WMQ95269.1]; RCR44_20010 (PgaC) [WMQ96089.1]; RCR44_15580 [WMQ95270.1]; RCR44_12465 [WMQ94692.1]; RCR44_22595 (BcsA) [WMQ96557.1]; RCR44_22400 (ArnC) [WMQ99136.1]; RCR44_00555 [WMQ96866.1]; RCR44_15715 (WcaA) [WMQ95295.1]; RCR44_00585 [WMQ96872.1]; RCR44_22325 [WMQ96511.1]
GT4 (5): RCR44_00625 [WMQ96880.1]; RCR44_00560 [WMQ96867.1]; RCR44_15670 (WcaI) [WMQ95287.1]; RCR44_15640 (WcaL) [WMQ95281.1]; RCR44_00565 [WMQ96868.1]
GT5 (1): RCR44_22225 (GlgA) [WMQ99133.1]
GT9 (3): RCR44_00570 (RfaQ) [WMQ96869.1]; RCR44_00600 (RfaF) [WMQ96875.1]; RCR44_00595 (RfaC) [WMQ96874.1]
GT17 (1): RCR44_14335 [WMQ95046.1]
GT19 (1): RCR44_04065 (LpxB) [WMQ97513.1]
GT20 (1): RCR44_14645 (OtsA) [WMQ95107.1]
GT26 (1): RCR44_22915 (WecG) [WMQ96606.1]
GT28 (1): RCR44_03600 (MurG) [WMQ97426.1]
GT30 (1): RCR44_00550 (WaaA) [WMQ96865.1]
GT35 (2): RCR44_22190 (MalP) [WMQ96486.1]; RCR44_22220 (GlgP) [WMQ96492.1]
GT51 (4): RCR44_22090 (MrcA) [WMQ96466.1]; RCR44_21305 (MtgA) [WMQ96323.1]; RCR44_17575 (PbpC) [WMQ95643.1]; RCR44_03910 (MrcB) [WMQ97482.1]
GT56 (1): RCR44_22925 [WMQ96608.1]
GT83 (1): RCR44_22385 (ArnT) [WMQ96522.1]
GT85 (1): RCR44_12995 [WMQ94794.1]
GT119 (2): RCR44_06275 (MrdB) [WMQ97912.1]; RCR44_03595 (FtsW) [WMQ97425.1]
GT120 (1): RCR44_22920 (WzyE) [WMQ96607.1]
GT121 (1): RCR44_00580 [WMQ96871.1]
GT122 (1): RCR44_15585 [WMQ95271.1]
GTnc (1): RCR44_15705 (WcaC) [WMQ95293.1]
CE4 (1): RCR44_08665 (PuuE) [WMQ99024.1]
CE4+GH153 (1): RCR44_20005 (PgaB) [WMQ96088.1]
CE8 (1): RCR44_06780 [WMQ97993.1]
CE9 (1): RCR44_06425 (NagA) [WMQ97933.1]
CE11 (1): RCR44_03630 (LpxC) [WMQ97432.1]
CEnc (1): RCR44_10025 (ChbG) [WMQ98602.1]
CBM34+GH13 (1): RCR44_04695 (MalZ) [WMQ97628.1]
CBM48+GH13 (3): RCR44_12405 (TreZ) [WMQ94680.1]; RCR44_12395 (GlgX) [WMQ94678.1]; RCR44_22235 (GlgX) [WMQ96494.1]
CBM50 (3): RCR44_14415 (MepM) [WMQ95062.1]; RCR44_19035 (NlpD) [WMQ95913.1]; RCR44_19575 (ActS) [WMQ96009.1]
CBMnc+GH13 (1): RCR44_22240 (GlgB) [WMQ96495.1]

Together, these records describe Enterobacter asburiae CRECL419.